N-acetylmuramate degradation in Alitibacter langaaensis DSM 22999

Class: Amino-sugar metabolism. Proteins placed by automatic annotation (unreviewed entries).

Member: N-acetylmuramic acid 6-phosphate etherase (EC 4.2.1.126). Genes: murQ (C8D76_11538, A0A2U0SLA7)
  N-acetyl-D-muramate 6-phosphate + H2O = N-acetyl-D-glucosamine 6-phosphate + (R)-lactate [RHEA:26410]
